Target: ALDH4A1
Organism: Homo sapiens
Evidence: text mining, prediction, high-throughput screens or automatic expansion of pathway diagrams; not curated as such by hand
Identifier: P30038
Protein name: Delta-1-pyrroline-5-carboxylate dehydrogenase, mitochondrial

Text-mined or predicted regulation:
1. E2F1 (Transcription factor E2F1) regulates transcription of ALDH4A1 [ARACNe-GTEx, PAZAR, DoRothEA confidence D; PMID 21310950]
2. ETS1 (Protein C-ets-1) regulates transcription of ALDH4A1 [PAZAR, DoRothEA confidence D; PMID 20019798]
3. Transcription factors without a cited paper, each regulates transcription of ALDH4A1: CEBPA, CTCF, EGR1, ESR1, GATA3, HNF4A [PAZAR, DoRothEA confidence D]; CHD2, TAL1, TBP, ZBTB33 [ENCODE-distal]; EP300 [ENCODE-distal, ENCODE-proximal]; NFYA, TGIF2 [ReMap, DoRothEA confidence D]